One subsystem of ecModel_batch_curated (Yeast-Species-GEMs, ec_Komagataella_pastoris_GEM), a genome-scale metabolic model of Komagataella pastoris: 867 reactions and 38 genes (part 3 of 7).

reaction | equation | compartment | EC | gene rule | PMID
PC phospholipase D (1-18:0, 2-16:1), cell envelope (No1) | H2O [cell envelope] + phosphatidylcholine (1-18:0, 2-16:1) [cell envelope] + 1.5891e-06 prot_C4R558 [cytoplasm] → choline [cell envelope] + H+ [cell envelope] + phosphatidate (1-18:0, 2-16:1) [cell envelope] | several | - | SPO14 | -
PC phospholipase D (1-18:1, 2-16:1), cell envelope (No1) | H2O [cell envelope] + phosphatidylcholine (1-18:1, 2-16:1) [cell envelope] + 1.5891e-06 prot_C4R558 [cytoplasm] → choline [cell envelope] + H+ [cell envelope] + phosphatidate (1-18:1, 2-16:1) [cell envelope] | several | - | SPO14 | -
PC phospholipase D (1-16:0, 2-18:1), cell envelope (No1) | H2O [cell envelope] + phosphatidylcholine (1-16:0, 2-18:1) [cell envelope] + 1.5891e-06 prot_C4R558 [cytoplasm] → choline [cell envelope] + H+ [cell envelope] + phosphatidate (1-16:0, 2-18:1) [cell envelope] | several | - | SPO14 | -
PC phospholipase D (1-16:1, 2-18:1), cell envelope (No1) | H2O [cell envelope] + phosphatidylcholine (1-16:1, 2-18:1) [cell envelope] + 1.5891e-06 prot_C4R558 [cytoplasm] → choline [cell envelope] + H+ [cell envelope] + phosphatidate (1-16:1, 2-18:1) [cell envelope] | several | - | SPO14 | -
PC phospholipase D (1-18:0, 2-18:1), cell envelope (No1) | H2O [cell envelope] + phosphatidylcholine (1-18:0, 2-18:1) [cell envelope] + 1.5891e-06 prot_C4R558 [cytoplasm] → choline [cell envelope] + H+ [cell envelope] + phosphatidate (1-18:0, 2-18:1) [cell envelope] | several | - | SPO14 | -
PC phospholipase D (1-18:1, 2-18:1), cell envelope (No1) | H2O [cell envelope] + phosphatidylcholine (1-18:1, 2-18:1) [cell envelope] + 1.5891e-06 prot_C4R558 [cytoplasm] → choline [cell envelope] + H+ [cell envelope] + phosphatidate (1-18:1, 2-18:1) [cell envelope] | several | - | SPO14 | -
TAG lipase (1-16:0, 2-16:1, 3-16:0), lipid particle (arm) | triglyceride (1-16:0, 2-16:1, 3-16:0) + H2O → pmet_r_3264 | lipid particle | - | LDH1 or TGL4 or TGL5 or ATG15 | -
TAG lipase (1-16:0, 2-16:1, 3-16:0), lipid particle (No1) | pmet_r_3264 [lipid particle] + 4.3862e-09 prot_C4R6Q8 [cytoplasm] → H+ [lipid particle] + palmitate [lipid particle] + diglyceride (1-16:0, 2-16:1) [lipid particle] | several | - | LDH1 | -
TAG lipase (1-16:0, 2-16:1, 3-16:0), lipid particle (No2) | 4.3862e-09 prot_C4R0S0 [cytoplasm] + pmet_r_3264 [lipid particle] → H+ [lipid particle] + palmitate [lipid particle] + diglyceride (1-16:0, 2-16:1) [lipid particle] | several | - | TGL4 | -
TAG lipase (1-16:0, 2-16:1, 3-16:0), lipid particle (No3) | pmet_r_3264 [lipid particle] + 4.3862e-09 prot_C4QVW4 [cytoplasm] → H+ [lipid particle] + palmitate [lipid particle] + diglyceride (1-16:0, 2-16:1) [lipid particle] | several | - | ATG15 | -
TAG lipase (1-16:0, 2-16:1, 3-16:1), lipid particle (arm) | triglyceride (1-16:0, 2-16:1, 3-16:1) + H2O → pmet_r_3265 | lipid particle | - | LDH1 or TGL4 or TGL5 | -
TAG lipase (1-16:0, 2-16:1, 3-16:1), lipid particle (No1) | 4.3862e-09 prot_C4R6Q8 [cytoplasm] + pmet_r_3265 [lipid particle] → H+ [lipid particle] + palmitoleate [lipid particle] + diglyceride (1-16:0, 2-16:1) [lipid particle] | several | - | LDH1 | -
TAG lipase (1-16:0, 2-16:1, 3-16:1), lipid particle (No2) | 4.3862e-09 prot_C4R0S0 [cytoplasm] + pmet_r_3265 [lipid particle] → H+ [lipid particle] + palmitoleate [lipid particle] + diglyceride (1-16:0, 2-16:1) [lipid particle] | several | - | TGL4 | -
TAG lipase (1-16:0, 2-16:1, 3-18:0), lipid particle (arm) | triglyceride (1-16:0, 2-16:1, 3-18:0) + H2O → pmet_r_3266 | lipid particle | - | LDH1 or TGL4 or TGL5 | -
TAG lipase (1-16:0, 2-16:1, 3-18:0), lipid particle (No1) | 4.3862e-09 prot_C4R6Q8 [cytoplasm] + pmet_r_3266 [lipid particle] → H+ [lipid particle] + stearate [lipid particle] + diglyceride (1-16:0, 2-16:1) [lipid particle] | several | - | LDH1 | -
TAG lipase (1-16:0, 2-16:1, 3-18:0), lipid particle (No2) | 4.3862e-09 prot_C4R0S0 [cytoplasm] + pmet_r_3266 [lipid particle] → H+ [lipid particle] + stearate [lipid particle] + diglyceride (1-16:0, 2-16:1) [lipid particle] | several | - | TGL4 | -
TAG lipase (1-16:0, 2-16:1, 3-18:1), lipid particle (arm) | triglyceride (1-16:0, 2-16:1, 3-18:1) + H2O → pmet_r_3267 | lipid particle | - | LDH1 or TGL4 or TGL5 | -
TAG lipase (1-16:0, 2-16:1, 3-18:1), lipid particle (No1) | 4.3862e-09 prot_C4R6Q8 [cytoplasm] + pmet_r_3267 [lipid particle] → H+ [lipid particle] + oleate [lipid particle] + diglyceride (1-16:0, 2-16:1) [lipid particle] | several | - | LDH1 | -
TAG lipase (1-16:0, 2-16:1, 3-18:1), lipid particle (No2) | 4.3862e-09 prot_C4R0S0 [cytoplasm] + pmet_r_3267 [lipid particle] → H+ [lipid particle] + oleate [lipid particle] + diglyceride (1-16:0, 2-16:1) [lipid particle] | several | - | TGL4 | -
TAG lipase (1-16:1, 2-16:1, 3-16:0), lipid particle (arm) | triglyceride (1-16:1, 2-16:1, 3-16:0) + H2O → pmet_r_3268 | lipid particle | - | LDH1 or TGL4 or TGL5 | -
TAG lipase (1-16:1, 2-16:1, 3-16:0), lipid particle (No1) | 4.3862e-09 prot_C4R6Q8 [cytoplasm] + pmet_r_3268 [lipid particle] → H+ [lipid particle] + palmitate [lipid particle] + diglyceride (1-16:1, 2-16:1) [lipid particle] | several | - | LDH1 | -
TAG lipase (1-16:1, 2-16:1, 3-16:0), lipid particle (No2) | 4.3862e-09 prot_C4R0S0 [cytoplasm] + pmet_r_3268 [lipid particle] → H+ [lipid particle] + palmitate [lipid particle] + diglyceride (1-16:1, 2-16:1) [lipid particle] | several | - | TGL4 | -
TAG lipase (1-16:1, 2-16:1, 3-16:1), lipid particle (arm) | triglyceride (1-16:1, 2-16:1, 3-16:1) + H2O → pmet_r_3269 | lipid particle | - | LDH1 or TGL4 or TGL5 | -
TAG lipase (1-16:1, 2-16:1, 3-16:1), lipid particle (No1) | 4.3862e-09 prot_C4R6Q8 [cytoplasm] + pmet_r_3269 [lipid particle] → H+ [lipid particle] + palmitoleate [lipid particle] + diglyceride (1-16:1, 2-16:1) [lipid particle] | several | - | LDH1 | -
TAG lipase (1-16:1, 2-16:1, 3-16:1), lipid particle (No2) | 4.3862e-09 prot_C4R0S0 [cytoplasm] + pmet_r_3269 [lipid particle] → H+ [lipid particle] + palmitoleate [lipid particle] + diglyceride (1-16:1, 2-16:1) [lipid particle] | several | - | TGL4 | -
TAG lipase (1-16:1, 2-16:1, 3-18:0), lipid particle (arm) | triglyceride (1-16:1, 2-16:1, 3-18:0) + H2O → pmet_r_3270 | lipid particle | - | LDH1 or TGL4 or TGL5 | -
TAG lipase (1-16:1, 2-16:1, 3-18:0), lipid particle (No1) | 4.3862e-09 prot_C4R6Q8 [cytoplasm] + pmet_r_3270 [lipid particle] → H+ [lipid particle] + stearate [lipid particle] + diglyceride (1-16:1, 2-16:1) [lipid particle] | several | - | LDH1 | -
TAG lipase (1-16:1, 2-16:1, 3-18:0), lipid particle (No2) | 4.3862e-09 prot_C4R0S0 [cytoplasm] + pmet_r_3270 [lipid particle] → H+ [lipid particle] + stearate [lipid particle] + diglyceride (1-16:1, 2-16:1) [lipid particle] | several | - | TGL4 | -
TAG lipase (1-16:1, 2-16:1, 3-18:1), lipid particle (arm) | triglyceride (1-16:1, 2-16:1, 3-18:1) + H2O → pmet_r_3271 | lipid particle | - | LDH1 or TGL4 or TGL5 | -
TAG lipase (1-16:1, 2-16:1, 3-18:1), lipid particle (No1) | 4.3862e-09 prot_C4R6Q8 [cytoplasm] + pmet_r_3271 [lipid particle] → H+ [lipid particle] + oleate [lipid particle] + diglyceride (1-16:1, 2-16:1) [lipid particle] | several | - | LDH1 | -
TAG lipase (1-16:1, 2-16:1, 3-18:1), lipid particle (No2) | 4.3862e-09 prot_C4R0S0 [cytoplasm] + pmet_r_3271 [lipid particle] → H+ [lipid particle] + oleate [lipid particle] + diglyceride (1-16:1, 2-16:1) [lipid particle] | several | - | TGL4 | -
TAG lipase (1-18:0, 2-16:1, 3-16:0), lipid particle (arm) | triglyceride (1-18:0, 2-16:1, 3-16:0) + H2O → pmet_r_3272 | lipid particle | - | LDH1 or TGL4 or TGL5 | -
TAG lipase (1-18:0, 2-16:1, 3-16:0), lipid particle (No1) | 4.3862e-09 prot_C4R6Q8 [cytoplasm] + pmet_r_3272 [lipid particle] → H+ [lipid particle] + palmitate [lipid particle] + diglyceride (1-18:0, 2-16:1) [lipid particle] | several | - | LDH1 | -
TAG lipase (1-18:0, 2-16:1, 3-16:0), lipid particle (No2) | 4.3862e-09 prot_C4R0S0 [cytoplasm] + pmet_r_3272 [lipid particle] → H+ [lipid particle] + palmitate [lipid particle] + diglyceride (1-18:0, 2-16:1) [lipid particle] | several | - | TGL4 | -
TAG lipase (1-18:0, 2-16:1, 3-16:1), lipid particle (arm) | triglyceride (1-18:0, 2-16:1, 3-16:1) + H2O → pmet_r_3273 | lipid particle | - | LDH1 or TGL4 or TGL5 | -
TAG lipase (1-18:0, 2-16:1, 3-16:1), lipid particle (No1) | 4.3862e-09 prot_C4R6Q8 [cytoplasm] + pmet_r_3273 [lipid particle] → H+ [lipid particle] + palmitoleate [lipid particle] + diglyceride (1-18:0, 2-16:1) [lipid particle] | several | - | LDH1 | -
TAG lipase (1-18:0, 2-16:1, 3-16:1), lipid particle (No2) | 4.3862e-09 prot_C4R0S0 [cytoplasm] + pmet_r_3273 [lipid particle] → H+ [lipid particle] + palmitoleate [lipid particle] + diglyceride (1-18:0, 2-16:1) [lipid particle] | several | - | TGL4 | -
TAG lipase (1-18:0, 2-16:1, 3-18:0), lipid particle (arm) | triglyceride (1-18:0, 2-16:1, 3-18:0) + H2O → pmet_r_3274 | lipid particle | - | LDH1 or TGL4 or TGL5 | -
TAG lipase (1-18:0, 2-16:1, 3-18:0), lipid particle (No1) | 4.3862e-09 prot_C4R6Q8 [cytoplasm] + pmet_r_3274 [lipid particle] → H+ [lipid particle] + stearate [lipid particle] + diglyceride (1-18:0, 2-16:1) [lipid particle] | several | - | LDH1 | -
TAG lipase (1-18:0, 2-16:1, 3-18:0), lipid particle (No2) | 4.3862e-09 prot_C4R0S0 [cytoplasm] + pmet_r_3274 [lipid particle] → H+ [lipid particle] + stearate [lipid particle] + diglyceride (1-18:0, 2-16:1) [lipid particle] | several | - | TGL4 | -
TAG lipase (1-18:0, 2-16:1, 3-18:1), lipid particle (arm) | triglyceride (1-18:0, 2-16:1, 3-18:1) + H2O → pmet_r_3275 | lipid particle | - | LDH1 or TGL4 or TGL5 | -
TAG lipase (1-18:0, 2-16:1, 3-18:1), lipid particle (No1) | 4.3862e-09 prot_C4R6Q8 [cytoplasm] + pmet_r_3275 [lipid particle] → H+ [lipid particle] + oleate [lipid particle] + diglyceride (1-18:0, 2-16:1) [lipid particle] | several | - | LDH1 | -
TAG lipase (1-18:0, 2-16:1, 3-18:1), lipid particle (No2) | 4.3862e-09 prot_C4R0S0 [cytoplasm] + pmet_r_3275 [lipid particle] → H+ [lipid particle] + oleate [lipid particle] + diglyceride (1-18:0, 2-16:1) [lipid particle] | several | - | TGL4 | -
TAG lipase (1-18:1, 2-16:1, 3-16:0), lipid particle (arm) | triglyceride (1-18:1, 2-16:1, 3-16:0) + H2O → pmet_r_3276 | lipid particle | - | LDH1 or TGL4 or TGL5 | -
TAG lipase (1-18:1, 2-16:1, 3-16:0), lipid particle (No1) | 4.3862e-09 prot_C4R6Q8 [cytoplasm] + pmet_r_3276 [lipid particle] → H+ [lipid particle] + palmitate [lipid particle] + diglyceride (1-18:1, 2-16:1) [lipid particle] | several | - | LDH1 | -
TAG lipase (1-18:1, 2-16:1, 3-16:0), lipid particle (No2) | 4.3862e-09 prot_C4R0S0 [cytoplasm] + pmet_r_3276 [lipid particle] → H+ [lipid particle] + palmitate [lipid particle] + diglyceride (1-18:1, 2-16:1) [lipid particle] | several | - | TGL4 | -
TAG lipase (1-18:1, 2-16:1, 3-16:1), lipid particle (arm) | triglyceride (1-18:1, 2-16:1, 3-16:1) + H2O → pmet_r_3277 | lipid particle | - | LDH1 or TGL4 or TGL5 | -
TAG lipase (1-18:1, 2-16:1, 3-16:1), lipid particle (No1) | 4.3862e-09 prot_C4R6Q8 [cytoplasm] + pmet_r_3277 [lipid particle] → H+ [lipid particle] + palmitoleate [lipid particle] + diglyceride (1-18:1, 2-16:1) [lipid particle] | several | - | LDH1 | -
TAG lipase (1-18:1, 2-16:1, 3-16:1), lipid particle (No2) | 4.3862e-09 prot_C4R0S0 [cytoplasm] + pmet_r_3277 [lipid particle] → H+ [lipid particle] + palmitoleate [lipid particle] + diglyceride (1-18:1, 2-16:1) [lipid particle] | several | - | TGL4 | -
TAG lipase (1-18:1, 2-16:1, 3-18:0), lipid particle (arm) | triglyceride (1-18:1, 2-16:1, 3-18:0) + H2O → pmet_r_3278 | lipid particle | - | LDH1 or TGL4 or TGL5 | -
TAG lipase (1-18:1, 2-16:1, 3-18:0), lipid particle (No1) | 4.3862e-09 prot_C4R6Q8 [cytoplasm] + pmet_r_3278 [lipid particle] → H+ [lipid particle] + stearate [lipid particle] + diglyceride (1-18:1, 2-16:1) [lipid particle] | several | - | LDH1 | -
TAG lipase (1-18:1, 2-16:1, 3-18:0), lipid particle (No2) | 4.3862e-09 prot_C4R0S0 [cytoplasm] + pmet_r_3278 [lipid particle] → H+ [lipid particle] + stearate [lipid particle] + diglyceride (1-18:1, 2-16:1) [lipid particle] | several | - | TGL4 | -
TAG lipase (1-18:1, 2-16:1, 3-18:1), lipid particle (arm) | triglyceride (1-18:1, 2-16:1, 3-18:1) + H2O → pmet_r_3279 | lipid particle | - | LDH1 or TGL4 or TGL5 | -
TAG lipase (1-18:1, 2-16:1, 3-18:1), lipid particle (No1) | 4.3862e-09 prot_C4R6Q8 [cytoplasm] + pmet_r_3279 [lipid particle] → H+ [lipid particle] + oleate [lipid particle] + diglyceride (1-18:1, 2-16:1) [lipid particle] | several | - | LDH1 | -
TAG lipase (1-18:1, 2-16:1, 3-18:1), lipid particle (No2) | 4.3862e-09 prot_C4R0S0 [cytoplasm] + pmet_r_3279 [lipid particle] → H+ [lipid particle] + oleate [lipid particle] + diglyceride (1-18:1, 2-16:1) [lipid particle] | several | - | TGL4 | -
TAG lipase (1-16:0, 2-18:1, 3-16:0), lipid particle (arm) | triglyceride (1-16:0, 2-18:1, 3-16:0) + H2O → pmet_r_3280 | lipid particle | - | LDH1 or TGL4 or TGL5 | -
TAG lipase (1-16:0, 2-18:1, 3-16:0), lipid particle (No1) | 4.3862e-09 prot_C4R6Q8 [cytoplasm] + pmet_r_3280 [lipid particle] → H+ [lipid particle] + palmitate [lipid particle] + diglyceride (1-16:0, 2-18:1) [lipid particle] | several | - | LDH1 | -
TAG lipase (1-16:0, 2-18:1, 3-16:0), lipid particle (No2) | 4.3862e-09 prot_C4R0S0 [cytoplasm] + pmet_r_3280 [lipid particle] → H+ [lipid particle] + palmitate [lipid particle] + diglyceride (1-16:0, 2-18:1) [lipid particle] | several | - | TGL4 | -
TAG lipase (1-16:0, 2-18:1, 3-16:1), lipid particle (arm) | triglyceride (1-16:0, 2-18:1, 3-16:1) + H2O → pmet_r_3281 | lipid particle | - | LDH1 or TGL4 or TGL5 | -
TAG lipase (1-16:0, 2-18:1, 3-16:1), lipid particle (No1) | 4.3862e-09 prot_C4R6Q8 [cytoplasm] + pmet_r_3281 [lipid particle] → H+ [lipid particle] + palmitoleate [lipid particle] + diglyceride (1-16:0, 2-18:1) [lipid particle] | several | - | LDH1 | -
TAG lipase (1-16:0, 2-18:1, 3-16:1), lipid particle (No2) | 4.3862e-09 prot_C4R0S0 [cytoplasm] + pmet_r_3281 [lipid particle] → H+ [lipid particle] + palmitoleate [lipid particle] + diglyceride (1-16:0, 2-18:1) [lipid particle] | several | - | TGL4 | -
TAG lipase (1-16:0, 2-18:1, 3-18:0), lipid particle (arm) | triglyceride (1-16:0, 2-18:1, 3-18:0) + H2O → pmet_r_3282 | lipid particle | - | LDH1 or TGL4 or TGL5 | -
TAG lipase (1-16:0, 2-18:1, 3-18:0), lipid particle (No1) | 4.3862e-09 prot_C4R6Q8 [cytoplasm] + pmet_r_3282 [lipid particle] → H+ [lipid particle] + stearate [lipid particle] + diglyceride (1-16:0, 2-18:1) [lipid particle] | several | - | LDH1 | -
TAG lipase (1-16:0, 2-18:1, 3-18:0), lipid particle (No2) | 4.3862e-09 prot_C4R0S0 [cytoplasm] + pmet_r_3282 [lipid particle] → H+ [lipid particle] + stearate [lipid particle] + diglyceride (1-16:0, 2-18:1) [lipid particle] | several | - | TGL4 | -
TAG lipase (1-16:0, 2-18:1, 3-18:1), lipid particle (arm) | triglyceride (1-16:0, 2-18:1, 3-18:1) + H2O → pmet_r_3283 | lipid particle | - | LDH1 or TGL4 or TGL5 | -
TAG lipase (1-16:0, 2-18:1, 3-18:1), lipid particle (No1) | 4.3862e-09 prot_C4R6Q8 [cytoplasm] + pmet_r_3283 [lipid particle] → H+ [lipid particle] + oleate [lipid particle] + diglyceride (1-16:0, 2-18:1) [lipid particle] | several | - | LDH1 | -
TAG lipase (1-16:0, 2-18:1, 3-18:1), lipid particle (No2) | 4.3862e-09 prot_C4R0S0 [cytoplasm] + pmet_r_3283 [lipid particle] → H+ [lipid particle] + oleate [lipid particle] + diglyceride (1-16:0, 2-18:1) [lipid particle] | several | - | TGL4 | -
TAG lipase (1-16:1, 2-18:1, 3-16:0), lipid particle (arm) | triglyceride (1-16:1, 2-18:1, 3-16:0) + H2O → pmet_r_3284 | lipid particle | - | LDH1 or TGL4 or TGL5 | -
TAG lipase (1-16:1, 2-18:1, 3-16:0), lipid particle (No1) | 4.3862e-09 prot_C4R6Q8 [cytoplasm] + pmet_r_3284 [lipid particle] → H+ [lipid particle] + palmitate [lipid particle] + diglyceride (1-16:1, 2-18:1) [lipid particle] | several | - | LDH1 | -
TAG lipase (1-16:1, 2-18:1, 3-16:0), lipid particle (No2) | 4.3862e-09 prot_C4R0S0 [cytoplasm] + pmet_r_3284 [lipid particle] → H+ [lipid particle] + palmitate [lipid particle] + diglyceride (1-16:1, 2-18:1) [lipid particle] | several | - | TGL4 | -
TAG lipase (1-16:1, 2-18:1, 3-16:1), lipid particle (arm) | triglyceride (1-16:1, 2-18:1, 3-16:1) + H2O → pmet_r_3285 | lipid particle | - | LDH1 or TGL4 or TGL5 | -
TAG lipase (1-16:1, 2-18:1, 3-16:1), lipid particle (No1) | 4.3862e-09 prot_C4R6Q8 [cytoplasm] + pmet_r_3285 [lipid particle] → H+ [lipid particle] + palmitoleate [lipid particle] + diglyceride (1-16:1, 2-18:1) [lipid particle] | several | - | LDH1 | -
TAG lipase (1-16:1, 2-18:1, 3-16:1), lipid particle (No2) | 4.3862e-09 prot_C4R0S0 [cytoplasm] + pmet_r_3285 [lipid particle] → H+ [lipid particle] + palmitoleate [lipid particle] + diglyceride (1-16:1, 2-18:1) [lipid particle] | several | - | TGL4 | -
TAG lipase (1-16:1, 2-18:1, 3-18:0), lipid particle (arm) | triglyceride (1-16:1, 2-18:1, 3-18:0) + H2O → pmet_r_3286 | lipid particle | - | LDH1 or TGL4 or TGL5 | -
TAG lipase (1-16:1, 2-18:1, 3-18:0), lipid particle (No1) | 4.3862e-09 prot_C4R6Q8 [cytoplasm] + pmet_r_3286 [lipid particle] → H+ [lipid particle] + stearate [lipid particle] + diglyceride (1-16:1, 2-18:1) [lipid particle] | several | - | LDH1 | -
TAG lipase (1-16:1, 2-18:1, 3-18:0), lipid particle (No2) | 4.3862e-09 prot_C4R0S0 [cytoplasm] + pmet_r_3286 [lipid particle] → H+ [lipid particle] + stearate [lipid particle] + diglyceride (1-16:1, 2-18:1) [lipid particle] | several | - | TGL4 | -
TAG lipase (1-16:1, 2-18:1, 3-18:1), lipid particle (arm) | triglyceride (1-16:1, 2-18:1, 3-18:1) + H2O → pmet_r_3287 | lipid particle | - | LDH1 or TGL4 or TGL5 | -
TAG lipase (1-16:1, 2-18:1, 3-18:1), lipid particle (No1) | 4.3862e-09 prot_C4R6Q8 [cytoplasm] + pmet_r_3287 [lipid particle] → H+ [lipid particle] + oleate [lipid particle] + diglyceride (1-16:1, 2-18:1) [lipid particle] | several | - | LDH1 | -
TAG lipase (1-16:1, 2-18:1, 3-18:1), lipid particle (No2) | 4.3862e-09 prot_C4R0S0 [cytoplasm] + pmet_r_3287 [lipid particle] → H+ [lipid particle] + oleate [lipid particle] + diglyceride (1-16:1, 2-18:1) [lipid particle] | several | - | TGL4 | -
TAG lipase (1-18:0, 2-18:1, 3-16:0), lipid particle (arm) | triglyceride (1-18:0, 2-18:1, 3-16:0) + H2O → pmet_r_3288 | lipid particle | - | LDH1 or TGL4 or TGL5 | -
TAG lipase (1-18:0, 2-18:1, 3-16:0), lipid particle (No1) | 4.3862e-09 prot_C4R6Q8 [cytoplasm] + pmet_r_3288 [lipid particle] → H+ [lipid particle] + palmitate [lipid particle] + diglyceride (1-18:0, 2-18:1) [lipid particle] | several | - | LDH1 | -
TAG lipase (1-18:0, 2-18:1, 3-16:0), lipid particle (No2) | 4.3862e-09 prot_C4R0S0 [cytoplasm] + pmet_r_3288 [lipid particle] → H+ [lipid particle] + palmitate [lipid particle] + diglyceride (1-18:0, 2-18:1) [lipid particle] | several | - | TGL4 | -
TAG lipase (1-18:0, 2-18:1, 3-16:1), lipid particle (arm) | triglyceride (1-18:0, 2-18:1, 3-16:1) + H2O → pmet_r_3289 | lipid particle | - | LDH1 or TGL4 or TGL5 | -
TAG lipase (1-18:0, 2-18:1, 3-16:1), lipid particle (No1) | 4.3862e-09 prot_C4R6Q8 [cytoplasm] + pmet_r_3289 [lipid particle] → H+ [lipid particle] + palmitoleate [lipid particle] + diglyceride (1-18:0, 2-18:1) [lipid particle] | several | - | LDH1 | -
TAG lipase (1-18:0, 2-18:1, 3-16:1), lipid particle (No2) | 4.3862e-09 prot_C4R0S0 [cytoplasm] + pmet_r_3289 [lipid particle] → H+ [lipid particle] + palmitoleate [lipid particle] + diglyceride (1-18:0, 2-18:1) [lipid particle] | several | - | TGL4 | -
TAG lipase (1-18:0, 2-18:1, 3-18:0), lipid particle (arm) | triglyceride (1-18:0, 2-18:1, 3-18:0) + H2O → pmet_r_3290 | lipid particle | - | LDH1 or TGL4 or TGL5 | -
TAG lipase (1-18:0, 2-18:1, 3-18:0), lipid particle (No1) | 4.3862e-09 prot_C4R6Q8 [cytoplasm] + pmet_r_3290 [lipid particle] → H+ [lipid particle] + stearate [lipid particle] + diglyceride (1-18:0, 2-18:1) [lipid particle] | several | - | LDH1 | -
TAG lipase (1-18:0, 2-18:1, 3-18:0), lipid particle (No2) | 4.3862e-09 prot_C4R0S0 [cytoplasm] + pmet_r_3290 [lipid particle] → H+ [lipid particle] + stearate [lipid particle] + diglyceride (1-18:0, 2-18:1) [lipid particle] | several | - | TGL4 | -
TAG lipase (1-18:0, 2-18:1, 3-18:1), lipid particle (arm) | triglyceride (1-18:0, 2-18:1, 3-18:1) + H2O → pmet_r_3291 | lipid particle | - | LDH1 or TGL4 or TGL5 | -
TAG lipase (1-18:0, 2-18:1, 3-18:1), lipid particle (No1) | 4.3862e-09 prot_C4R6Q8 [cytoplasm] + pmet_r_3291 [lipid particle] → H+ [lipid particle] + oleate [lipid particle] + diglyceride (1-18:0, 2-18:1) [lipid particle] | several | - | LDH1 | -
TAG lipase (1-18:0, 2-18:1, 3-18:1), lipid particle (No2) | 4.3862e-09 prot_C4R0S0 [cytoplasm] + pmet_r_3291 [lipid particle] → H+ [lipid particle] + oleate [lipid particle] + diglyceride (1-18:0, 2-18:1) [lipid particle] | several | - | TGL4 | -
TAG lipase (1-18:1, 2-18:1, 3-16:0), lipid particle (arm) | triglyceride (1-18:1, 2-18:1, 3-16:0) + H2O → pmet_r_3292 | lipid particle | - | LDH1 or TGL4 or TGL5 | -
TAG lipase (1-18:1, 2-18:1, 3-16:0), lipid particle (No1) | 4.3862e-09 prot_C4R6Q8 [cytoplasm] + pmet_r_3292 [lipid particle] → H+ [lipid particle] + palmitate [lipid particle] + diglyceride (1-18:1, 2-18:1) [lipid particle] | several | - | LDH1 | -
TAG lipase (1-18:1, 2-18:1, 3-16:0), lipid particle (No2) | 4.3862e-09 prot_C4R0S0 [cytoplasm] + pmet_r_3292 [lipid particle] → H+ [lipid particle] + palmitate [lipid particle] + diglyceride (1-18:1, 2-18:1) [lipid particle] | several | - | TGL4 | -
TAG lipase (1-18:1, 2-18:1, 3-16:1), lipid particle (arm) | triglyceride (1-18:1, 2-18:1, 3-16:1) + H2O → pmet_r_3293 | lipid particle | - | LDH1 or TGL4 or TGL5 | -
TAG lipase (1-18:1, 2-18:1, 3-16:1), lipid particle (No1) | 4.3862e-09 prot_C4R6Q8 [cytoplasm] + pmet_r_3293 [lipid particle] → H+ [lipid particle] + palmitoleate [lipid particle] + diglyceride (1-18:1, 2-18:1) [lipid particle] | several | - | LDH1 | -
TAG lipase (1-18:1, 2-18:1, 3-16:1), lipid particle (No2) | 4.3862e-09 prot_C4R0S0 [cytoplasm] + pmet_r_3293 [lipid particle] → H+ [lipid particle] + palmitoleate [lipid particle] + diglyceride (1-18:1, 2-18:1) [lipid particle] | several | - | TGL4 | -
TAG lipase (1-18:1, 2-18:1, 3-18:0), lipid particle (arm) | triglyceride (1-18:1, 2-18:1, 3-18:0) + H2O → pmet_r_3294 | lipid particle | - | LDH1 or TGL4 or TGL5 | -
TAG lipase (1-18:1, 2-18:1, 3-18:0), lipid particle (No1) | 4.3862e-09 prot_C4R6Q8 [cytoplasm] + pmet_r_3294 [lipid particle] → H+ [lipid particle] + stearate [lipid particle] + diglyceride (1-18:1, 2-18:1) [lipid particle] | several | - | LDH1 | -
TAG lipase (1-18:1, 2-18:1, 3-18:0), lipid particle (No2) | 4.3862e-09 prot_C4R0S0 [cytoplasm] + pmet_r_3294 [lipid particle] → H+ [lipid particle] + stearate [lipid particle] + diglyceride (1-18:1, 2-18:1) [lipid particle] | several | - | TGL4 | -
TAG lipase (1-18:1, 2-18:1, 3-18:1), lipid particle (arm) | triglyceride (1-18:1, 2-18:1, 3-18:1) + H2O → pmet_r_3295 | lipid particle | - | LDH1 or TGL4 or TGL5 | -
TAG lipase (1-18:1, 2-18:1, 3-18:1), lipid particle (No1) | 4.3862e-09 prot_C4R6Q8 [cytoplasm] + pmet_r_3295 [lipid particle] → H+ [lipid particle] + oleate [lipid particle] + diglyceride (1-18:1, 2-18:1) [lipid particle] | several | - | LDH1 | -
TAG lipase (1-18:1, 2-18:1, 3-18:1), lipid particle (No2) | 4.3862e-09 prot_C4R0S0 [cytoplasm] + pmet_r_3295 [lipid particle] → H+ [lipid particle] + oleate [lipid particle] + diglyceride (1-18:1, 2-18:1) [lipid particle] | several | - | TGL4 | -
PC phospholipase A2 (1-16:0, 2-16:1), lipid particle (No1) | H2O [lipid particle] + phosphatidylcholine (1-16:0, 2-16:1) [lipid particle] + 4.3862e-09 prot_C4R0S0 [cytoplasm] → H+ [lipid particle] + palmitoleate [lipid particle] + 1-acylglycerophosphocholine (16:0) [lipid particle] | several | - | TGL4 | -
PC phospholipase A2 (1-16:1, 2-16:1), lipid particle (No1) | H2O [lipid particle] + phosphatidylcholine (1-16:1, 2-16:1) [lipid particle] + 4.3862e-09 prot_C4R0S0 [cytoplasm] → H+ [lipid particle] + palmitoleate [lipid particle] + 1-acylglycerophosphocholine (16:1) [lipid particle] | several | - | TGL4 | -
PC phospholipase A2 (1-18:0, 2-16:1), lipid particle (No1) | H2O [lipid particle] + phosphatidylcholine (1-18:0, 2-16:1) [lipid particle] + 4.3862e-09 prot_C4R0S0 [cytoplasm] → H+ [lipid particle] + palmitoleate [lipid particle] + 1-acylglycerophosphocholine (18:0) [lipid particle] | several | - | TGL4 | -
PC phospholipase A2 (1-18:1, 2-16:1), lipid particle (No1) | H2O [lipid particle] + phosphatidylcholine (1-18:1, 2-16:1) [lipid particle] + 4.3862e-09 prot_C4R0S0 [cytoplasm] → H+ [lipid particle] + palmitoleate [lipid particle] + 1-acylglycerophosphocholine (18:1) [lipid particle] | several | - | TGL4 | -
PC phospholipase A2 (1-16:0, 2-18:1), lipid particle (No1) | H2O [lipid particle] + phosphatidylcholine (1-16:0, 2-18:1) [lipid particle] + 4.3862e-09 prot_C4R0S0 [cytoplasm] → H+ [lipid particle] + oleate [lipid particle] + 1-acylglycerophosphocholine (16:0) [lipid particle] | several | - | TGL4 | -
PC phospholipase A2 (1-16:1, 2-18:1), lipid particle (No1) | H2O [lipid particle] + phosphatidylcholine (1-16:1, 2-18:1) [lipid particle] + 4.3862e-09 prot_C4R0S0 [cytoplasm] → H+ [lipid particle] + oleate [lipid particle] + 1-acylglycerophosphocholine (16:1) [lipid particle] | several | - | TGL4 | -
PC phospholipase A2 (1-18:0, 2-18:1), lipid particle (No1) | H2O [lipid particle] + phosphatidylcholine (1-18:0, 2-18:1) [lipid particle] + 4.3862e-09 prot_C4R0S0 [cytoplasm] → H+ [lipid particle] + oleate [lipid particle] + 1-acylglycerophosphocholine (18:0) [lipid particle] | several | - | TGL4 | -
PC phospholipase A2 (1-18:1, 2-18:1), lipid particle (No1) | H2O [lipid particle] + phosphatidylcholine (1-18:1, 2-18:1) [lipid particle] + 4.3862e-09 prot_C4R0S0 [cytoplasm] → H+ [lipid particle] + oleate [lipid particle] + 1-acylglycerophosphocholine (18:1) [lipid particle] | several | - | TGL4 | -
PE phospholipase A2 (1-16:0, 2-16:1), lipid particle (No1) | H2O [lipid particle] + phosphatidylethanolamine (1-16:0, 2-16:1) [lipid particle] + 4.3862e-09 prot_C4R0S0 [cytoplasm] → H+ [lipid particle] + palmitoleate [lipid particle] + 1-acylglycerophosphoethanolamine (16:0) [lipid particle] | several | - | TGL4 | -
PE phospholipase A2 (1-16:1, 2-16:1), lipid particle (No1) | H2O [lipid particle] + phosphatidylethanolamine (1-16:1, 2-16:1) [lipid particle] + 4.3862e-09 prot_C4R0S0 [cytoplasm] → H+ [lipid particle] + palmitoleate [lipid particle] + 1-acylglycerophosphoethanolamine (16:1) [lipid particle] | several | - | TGL4 | -
PE phospholipase A2 (1-18:0, 2-16:1), lipid particle (No1) | H2O [lipid particle] + phosphatidylethanolamine (1-18:0, 2-16:1) [lipid particle] + 4.3862e-09 prot_C4R0S0 [cytoplasm] → H+ [lipid particle] + palmitoleate [lipid particle] + 1-acylglycerophosphoethanolamine (18:0) [lipid particle] | several | - | TGL4 | -
PE phospholipase A2 (1-18:1, 2-16:1), lipid particle (No1) | H2O [lipid particle] + phosphatidylethanolamine (1-18:1, 2-16:1) [lipid particle] + 4.3862e-09 prot_C4R0S0 [cytoplasm] → H+ [lipid particle] + palmitoleate [lipid particle] + 1-acylglycerophosphoethanolamine (18:1) [lipid particle] | several | - | TGL4 | -
PE phospholipase A2 (1-16:0, 2-18:1), lipid particle (No1) | H2O [lipid particle] + phosphatidylethanolamine (1-16:0, 2-18:1) [lipid particle] + 4.3862e-09 prot_C4R0S0 [cytoplasm] → H+ [lipid particle] + oleate [lipid particle] + 1-acylglycerophosphoethanolamine (16:0) [lipid particle] | several | - | TGL4 | -
PE phospholipase A2 (1-16:1, 2-18:1), lipid particle (No1) | H2O [lipid particle] + phosphatidylethanolamine (1-16:1, 2-18:1) [lipid particle] + 4.3862e-09 prot_C4R0S0 [cytoplasm] → H+ [lipid particle] + oleate [lipid particle] + 1-acylglycerophosphoethanolamine (16:1) [lipid particle] | several | - | TGL4 | -
PE phospholipase A2 (1-18:0, 2-18:1), lipid particle (No1) | H2O [lipid particle] + phosphatidylethanolamine (1-18:0, 2-18:1) [lipid particle] + 4.3862e-09 prot_C4R0S0 [cytoplasm] → H+ [lipid particle] + oleate [lipid particle] + 1-acylglycerophosphoethanolamine (18:0) [lipid particle] | several | - | TGL4 | -
PE phospholipase A2 (1-18:1, 2-18:1), lipid particle (No1) | H2O [lipid particle] + phosphatidylethanolamine (1-18:1, 2-18:1) [lipid particle] + 4.3862e-09 prot_C4R0S0 [cytoplasm] → H+ [lipid particle] + oleate [lipid particle] + 1-acylglycerophosphoethanolamine (18:1) [lipid particle] | several | - | TGL4 | -
glycerol-3-phosphate dehydrogenase (NAD) | dihydroxyacetone phosphate + H+ + NADH → glycerol 3-phosphate + NAD | mitochondrion | 1.1.1.8 | GPD2 | -
glycerol-3-phosphate dehydrogenase (fad) (No1) | FAD [mitochondrion] + glycerol 3-phosphate [mitochondrion] + 8.3417e-06 prot_C4R4Z1 [cytoplasm] → dihydroxyacetone phosphate [mitochondrion] + FADH2 [mitochondrion] | several | - | GUT2 | -
PGP phosphatase (1-16:0, 2-16:1), mitochondrial membrane | 3-(3-sn-phosphatidyl)-sn-glycerol 1-phosphate (1-16:0, 2-16:1) + H2O → phosphatidylglycerol (1-16:0, 2-16:1) + phosphate | mitochondrial membrane | 3.1.3.27 | GEP4 | -
CL synthase (1-16:0, 2-16:1, 3-16:0, 4-16:1), mitochondrial membrane | CDP-diacylglycerol (1-16:0, 2-16:1) + phosphatidylglycerol (1-16:0, 2-16:1) → H+ + CMP + cardiolipin (1-16:0, 2-16:1, 3-16:0, 4-16:1) | mitochondrial membrane | 2.7.8.41 | CRD1 | -
CL (1-16:0, 2-16:1, 3-16:0, 4-16:1) phospholipase (1-position), mitochondrial membrane | H2O + cardiolipin (1-16:0, 2-16:1, 3-16:0, 4-16:1) → H+ + monolysocardiolipin (2-16:1, 3-16:0, 4-16:1) + palmitate | mitochondrial membrane | 3.5.1.- | CLD1 | -
MLCL (2-16:1, 3-16:0, 4-16:1):PC (1-16:0, 2-16:1) acyltransferase, mitochondrial membrane | monolysocardiolipin (2-16:1, 3-16:0, 4-16:1) + phosphatidylcholine (1-16:0, 2-16:1) → cardiolipin (1-16:1, 2-16:1, 3-16:0, 4-16:1) + 1-acylglycerophosphocholine (16:0) | mitochondrial membrane | 2.3.1.23 | TAZ1 | -
CL (1-16:1, 2-16:1, 3-16:0, 4-16:1) phospholipase (3-position), mitochondrial membrane | H2O + cardiolipin (1-16:1, 2-16:1, 3-16:0, 4-16:1) → H+ + palmitate + monolysocardiolipin (1-16:1, 2-16:1, 4-16:1) | mitochondrial membrane | 3.5.1.- | CLD1 | -
MLCL (1-16:1, 2-16:1, 4-16:1):PC (1-16:0, 2-16:1) acyltransferase, mitochondrial membrane | monolysocardiolipin (1-16:1, 2-16:1, 4-16:1) + phosphatidylcholine (1-16:0, 2-16:1) → cardiolipin (1-16:1, 2-16:1, 3-16:1, 4-16:1) + 1-acylglycerophosphocholine (16:0) | mitochondrial membrane | 2.3.1.23 | TAZ1 | -
MLCL (2-16:1, 3-16:1, 4-16:1):PC (1-16:0, 2-16:1) acyltransferase, mitochondrial membrane (reversible) | cardiolipin (1-16:1, 2-16:1, 3-16:1, 4-16:1) + 1-acylglycerophosphocholine (16:0) → monolysocardiolipin (2-16:1, 3-16:1, 4-16:1) + phosphatidylcholine (1-16:0, 2-16:1) | mitochondrial membrane | 2.3.1.23 | TAZ1 | -
MLCL (2-16:1, 3-16:1, 4-16:1):PC (1-16:0, 2-16:1) acyltransferase, mitochondrial membrane | monolysocardiolipin (2-16:1, 3-16:1, 4-16:1) + phosphatidylcholine (1-16:0, 2-16:1) → cardiolipin (1-16:1, 2-16:1, 3-16:1, 4-16:1) + 1-acylglycerophosphocholine (16:0) | mitochondrial membrane | 2.3.1.23 | TAZ1 | -
MLCL (2-16:1, 3-16:1, 4-16:1):PC (1-16:1, 2-16:1) acyltransferase, mitochondrial membrane (reversible) | cardiolipin (1-16:1, 2-16:1, 3-16:1, 4-16:1) + 1-acylglycerophosphocholine (16:1) → monolysocardiolipin (2-16:1, 3-16:1, 4-16:1) + phosphatidylcholine (1-16:1, 2-16:1) | mitochondrial membrane | 2.3.1.23 | TAZ1 | -
MLCL (2-16:1, 3-16:1, 4-16:1):PC (1-16:1, 2-16:1) acyltransferase, mitochondrial membrane | monolysocardiolipin (2-16:1, 3-16:1, 4-16:1) + phosphatidylcholine (1-16:1, 2-16:1) → cardiolipin (1-16:1, 2-16:1, 3-16:1, 4-16:1) + 1-acylglycerophosphocholine (16:1) | mitochondrial membrane | 2.3.1.23 | TAZ1 | -
MLCL (2-16:1, 3-16:1, 4-16:1):PC (1-18:0, 2-16:1) acyltransferase, mitochondrial membrane (reversible) | cardiolipin (1-16:1, 2-16:1, 3-16:1, 4-16:1) + 1-acylglycerophosphocholine (18:0) → monolysocardiolipin (2-16:1, 3-16:1, 4-16:1) + phosphatidylcholine (1-18:0, 2-16:1) | mitochondrial membrane | 2.3.1.23 | TAZ1 | -
MLCL (2-16:1, 3-16:1, 4-16:1):PC (1-18:0, 2-16:1) acyltransferase, mitochondrial membrane | monolysocardiolipin (2-16:1, 3-16:1, 4-16:1) + phosphatidylcholine (1-18:0, 2-16:1) → cardiolipin (1-16:1, 2-16:1, 3-16:1, 4-16:1) + 1-acylglycerophosphocholine (18:0) | mitochondrial membrane | 2.3.1.23 | TAZ1 | -
MLCL (2-16:1, 3-16:1, 4-16:1):PC (1-18:1, 2-16:1) acyltransferase, mitochondrial membrane (reversible) | cardiolipin (1-16:1, 2-16:1, 3-16:1, 4-16:1) + 1-acylglycerophosphocholine (18:1) → monolysocardiolipin (2-16:1, 3-16:1, 4-16:1) + phosphatidylcholine (1-18:1, 2-16:1) | mitochondrial membrane | 2.3.1.23 | TAZ1 | -
MLCL (2-16:1, 3-16:1, 4-16:1):PC (1-18:1, 2-16:1) acyltransferase, mitochondrial membrane | monolysocardiolipin (2-16:1, 3-16:1, 4-16:1) + phosphatidylcholine (1-18:1, 2-16:1) → cardiolipin (1-16:1, 2-16:1, 3-16:1, 4-16:1) + 1-acylglycerophosphocholine (18:1) | mitochondrial membrane | 2.3.1.23 | TAZ1 | -
MLCL (1-16:1, 2-16:1, 4-16:1):PC (1-16:0, 2-16:1) acyltransferase, mitochondrial membrane (reversible) | cardiolipin (1-16:1, 2-16:1, 3-16:1, 4-16:1) + 1-acylglycerophosphocholine (16:0) → monolysocardiolipin (1-16:1, 2-16:1, 4-16:1) + phosphatidylcholine (1-16:0, 2-16:1) | mitochondrial membrane | 2.3.1.23 | TAZ1 | -
MLCL (1-16:1, 2-16:1, 4-16:1):PC (1-16:1, 2-16:1) acyltransferase, mitochondrial membrane | monolysocardiolipin (1-16:1, 2-16:1, 4-16:1) + phosphatidylcholine (1-16:1, 2-16:1) → cardiolipin (1-16:1, 2-16:1, 3-16:1, 4-16:1) + 1-acylglycerophosphocholine (16:1) | mitochondrial membrane | 2.3.1.23 | TAZ1 | -
MLCL (1-16:1, 2-16:1, 4-16:1):PC (1-16:1, 2-16:1) acyltransferase, mitochondrial membrane (reversible) | cardiolipin (1-16:1, 2-16:1, 3-16:1, 4-16:1) + 1-acylglycerophosphocholine (16:1) → monolysocardiolipin (1-16:1, 2-16:1, 4-16:1) + phosphatidylcholine (1-16:1, 2-16:1) | mitochondrial membrane | 2.3.1.23 | TAZ1 | -
MLCL (1-16:1, 2-16:1, 4-16:1):PC (1-18:0, 2-16:1) acyltransferase, mitochondrial membrane | monolysocardiolipin (1-16:1, 2-16:1, 4-16:1) + phosphatidylcholine (1-18:0, 2-16:1) → cardiolipin (1-16:1, 2-16:1, 3-16:1, 4-16:1) + 1-acylglycerophosphocholine (18:0) | mitochondrial membrane | 2.3.1.23 | TAZ1 | -
MLCL (1-16:1, 2-16:1, 4-16:1):PC (1-18:0, 2-16:1) acyltransferase, mitochondrial membrane (reversible) | cardiolipin (1-16:1, 2-16:1, 3-16:1, 4-16:1) + 1-acylglycerophosphocholine (18:0) → monolysocardiolipin (1-16:1, 2-16:1, 4-16:1) + phosphatidylcholine (1-18:0, 2-16:1) | mitochondrial membrane | 2.3.1.23 | TAZ1 | -
MLCL (1-16:1, 2-16:1, 4-16:1):PC (1-18:1, 2-16:1) acyltransferase, mitochondrial membrane | monolysocardiolipin (1-16:1, 2-16:1, 4-16:1) + phosphatidylcholine (1-18:1, 2-16:1) → cardiolipin (1-16:1, 2-16:1, 3-16:1, 4-16:1) + 1-acylglycerophosphocholine (18:1) | mitochondrial membrane | 2.3.1.23 | TAZ1 | -
MLCL (1-16:1, 2-16:1, 4-16:1):PC (1-18:1, 2-16:1) acyltransferase, mitochondrial membrane (reversible) | cardiolipin (1-16:1, 2-16:1, 3-16:1, 4-16:1) + 1-acylglycerophosphocholine (18:1) → monolysocardiolipin (1-16:1, 2-16:1, 4-16:1) + phosphatidylcholine (1-18:1, 2-16:1) | mitochondrial membrane | 2.3.1.23 | TAZ1 | -
MLCL (1-16:1, 2-16:1, 4-16:1):PC (1-16:0, 2-18:1) acyltransferase, mitochondrial membrane | monolysocardiolipin (1-16:1, 2-16:1, 4-16:1) + phosphatidylcholine (1-16:0, 2-18:1) → cardiolipin (1-16:1, 2-16:1, 3-18:1, 4-16:1) + 1-acylglycerophosphocholine (16:0) | mitochondrial membrane | 2.3.1.23 | TAZ1 | -
MLCL (2-16:1, 3-18:1, 4-16:1):PC (1-16:0, 2-16:1) acyltransferase, mitochondrial membrane (reversible) | cardiolipin (1-16:1, 2-16:1, 3-18:1, 4-16:1) + 1-acylglycerophosphocholine (16:0) → monolysocardiolipin (2-16:1, 3-18:1, 4-16:1) + phosphatidylcholine (1-16:0, 2-16:1) | mitochondrial membrane | 2.3.1.23 | TAZ1 | -

Subsystem: Glycerophospholipid metabolism